# Glycine, serine and threonine metabolism - Methylosinus trichosporium
KEGG pathway mtw00260
Organism: Methylosinus trichosporium (Prokaryotes > Bacteria > Alphaproteobacteria > Methylosinus)
Genes are placed on KEGG's reference pathway by orthology. The organism may not use every step.
Class: Metabolism > Amino acid metabolism

Serine is derived from 3-phospho-D-glycerate, an intermediate of glycolysis, and glycine is derived from serine. Threonine is an essential amino acid, which animals cannot synthesize. In bacteria and plants, threonine is derived from aspartate.

[Threonine biosynthesis, aspartate => homoserine => threonine (module M00018, complete in this genome)]
(1) L-Aspartate => 4-Phospho-L-aspartate. ATP + L-Aspartate <=> ADP + 4-Phospho-L-aspartate (R00480, EC 2.7.2.4). Catalysed by aspartate kinase: CQW49_02240.
(2) 4-Phospho-L-aspartate => L-Aspartate 4-semialdehyde. L-Aspartate 4-semialdehyde + Orthophosphate + NADP+ <=> 4-Phospho-L-aspartate + NADPH + H+ (R02291, EC 1.2.1.11). Catalysed by aspartate-semialdehyde dehydrogenase: CQW49_17770.
(3) L-Aspartate 4-semialdehyde <=> L-Homoserine. L-Homoserine + NAD+ <=> L-Aspartate 4-semialdehyde + NADH + H+ (R01773, EC 1.1.1.3). Catalysed by homoserine dehydrogenase: CQW49_20755. Alternatively: L-Homoserine + NADP+ <=> L-Aspartate 4-semialdehyde + NADPH + H+ (R01775, EC 1.1.1.3). Catalysed by homoserine dehydrogenase: CQW49_20755.
(4) L-Homoserine => O-Phospho-L-homoserine. ATP + L-Homoserine <=> ADP + O-Phospho-L-homoserine (R01771, EC 2.7.1.39). Catalysed by homoserine kinase type II: thrB (CQW49_17520).
(5) O-Phospho-L-homoserine => L-Threonine. O-Phospho-L-homoserine + H2O <=> L-Threonine + Orthophosphate (R01466, EC 4.2.3.1). Catalysed by threonine synthase: CQW49_10000.

[Serine biosynthesis, glycerate-3P => serine (module M00020, complete in this genome)]
(1) 3-Phospho-D-glycerate <=> 3-Phosphonooxypyruvate. 3-Phospho-D-glycerate + NAD+ <=> 3-Phosphonooxypyruvate + NADH + H+ (R01513, EC 1.1.1.95). Catalysed by D-3-phosphoglycerate dehydrogenase / 2-oxoglutarate reductase: CQW49_10845.
(2) 3-Phosphonooxypyruvate <=> O-Phospho-L-serine. O-Phospho-L-serine + 2-Oxoglutarate <=> 3-Phosphonooxypyruvate + L-Glutamate (R04173, EC 2.6.1.52). Catalysed by phosphoserine aminotransferase: CQW49_10840.
(3) O-Phospho-L-serine => L-Serine. O-Phospho-L-serine + H2O <=> L-Serine + Orthophosphate (R00582, EC 3.1.3.3). Catalysed by phosphoserine phosphatase: serB (CQW49_18580).

[Glycine cleavage system (module M00621, complete in this genome)]
(1) Glycine + Lipoylprotein <=> [Protein]-S8-aminomethyldihydrolipoyllysine + CO2 (R03425, EC 1.4.4.2). Catalysed by glycine cleavage system P protein (glycine dehydrogenase) subunit 1: CQW49_13355; glycine cleavage system P protein (glycine dehydrogenase) subunit 2: CQW49_13350.
(2) [Protein]-S8-aminomethyldihydrolipoyllysine + Tetrahydrofolate <=> Dihydrolipoylprotein + 5,10-Methylenetetrahydrofolate + Ammonia (R04125, EC 2.1.2.10). Catalysed by glycine cleavage system T protein (aminomethyltransferase): gcvT (CQW49_13365).
(3) Dihydrolipoylprotein => Lipoylprotein. Dihydrolipoylprotein + NAD+ <=> Lipoylprotein + NADH + H+ (R03815, EC 1.8.1.4). Catalysed by dihydrolipoyl dehydrogenase: lpdA (CQW49_06860), CQW49_12115.
(4) From the substrate of step 2: Glycine + Tetrahydrofolate => Ammonia + 5,10-Methylenetetrahydrofolate. Glycine + Tetrahydrofolate + NAD+ <=> 5,10-Methylenetetrahydrofolate + Ammonia + CO2 + NADH + H+ (R01221, EC 1.4.1.27). Catalysed by glycine cleavage system P protein (glycine dehydrogenase) subunit 1: CQW49_13355; glycine cleavage system P protein (glycine dehydrogenase) subunit 2: CQW49_13350; dihydrolipoyl dehydrogenase: lpdA, CQW49_12115; glycine cleavage system T protein (aminomethyltransferase): gcvT; glycine cleavage system H protein: gcvH (CQW49_13360).

[Further reactions]
  L-Aspartate 4-semialdehyde => L-2,4-Diaminobutanoate. L-Glutamate + L-Aspartate 4-semialdehyde <=> 2-Oxoglutarate + L-2,4-Diaminobutanoate (R06977, EC 2.6.1.76). Catalysed by diaminobutyrate-2-oxoglutarate transaminase: CQW49_03170, CQW49_23395.
  Glycine <=> L-Serine. 5,10-Methylenetetrahydrofolate + Glycine + H2O <=> Tetrahydrofolate + L-Serine (R00945, EC 2.1.2.1). Catalysed by glycine hydroxymethyltransferase: glyA (CQW49_06365).
  Aminoacetone => Methylglyoxal. Aminoacetone + H2O + Oxygen <=> Methylglyoxal + Ammonia + Hydrogen peroxide (R02529, EC 1.4.3.4). Catalysed by monoamine oxidase: CQW49_03180, CQW49_19980.
  Glycine <=> Glyoxylate. Glycine + 2-Oxoglutarate <=> Glyoxylate + L-Glutamate (R00372, EC 2.6.1.44). Catalysed by alanine-glyoxylate transaminase / serine-glyoxylate transaminase / serine-pyruvate transaminase: CQW49_12200.
  Glycine => Guanidinoacetate. L-Arginine + Glycine <=> L-Ornithine + Guanidinoacetate (R00565, EC 2.1.4.1). Catalysed by glycine amidinotransferase: CQW49_05080.
  Glycine => 5-Aminolevulinate. Succinyl-CoA + Glycine <=> 5-Aminolevulinate + CoA + CO2 (R00830, EC 2.3.1.37). Catalysed by 5-aminolevulinate synthase: hemA (CQW49_19185).
  L-Serine <=> Hydroxypyruvate. L-Serine + Pyruvate <=> Hydroxypyruvate + L-Alanine (R00585, EC 2.6.1.51). Catalysed by alanine-glyoxylate transaminase / serine-glyoxylate transaminase / serine-pyruvate transaminase: CQW49_12200.
  L-Serine <=> Glycine. L-Serine + Glyoxylate <=> Hydroxypyruvate + Glycine (R00588, EC 2.6.1.45). Catalysed by alanine-glyoxylate transaminase / serine-glyoxylate transaminase / serine-pyruvate transaminase: CQW49_12200.
  L-Serine => Phosphatidylserine. CDP-diacylglycerol + L-Serine <=> CMP + Phosphatidylserine (R01800, EC 2.7.8.8). Catalysed by CDP-diacylglycerol---serine O-phosphatidyltransferase: pssA (CQW49_03330).
  L-Serine => L-Tryptophan. L-Serine + Indoleglycerol phosphate <=> L-Tryptophan + D-Glyceraldehyde 3-phosphate + H2O (R02722, EC 4.2.1.20). Catalysed by tryptophan synthase alpha chain: CQW49_15420; tryptophan synthase beta chain: trpB (CQW49_17140).
  D-Glycerate <=> Hydroxypyruvate. D-Glycerate + NAD+ <=> Hydroxypyruvate + NADH + H+ (R01388, EC 1.1.1.29). Catalysed by glycerate dehydrogenase: CQW49_12205.
  D-Glycerate => 2-Phospho-D-glycerate. D-Glycerate + ATP <=> 2-Phospho-D-glycerate + ADP (R08572, EC 2.7.1.165). Catalysed by glycerate 2-kinase: CQW49_12245.
  2-Phospho-D-glycerate <=> 3-Phospho-D-glycerate (R01518, EC 5.4.2.11). Catalysed by 2,3-bisphosphoglycerate-dependent phosphoglycerate mutase: CQW49_21215; 2,3-bisphosphoglycerate-dependent phosphoglycerate mutase: CQW49_16905.

[Compounds on the reference map, across all species]
CO2; Ammonia; Pyruvate; Glycine; Glyoxylate; L-Aspartate; L-Serine; L-Tryptophan; L-Cysteine; Tetrahydrofolate; 2-Oxobutanoate; Choline; 5,10-Methylenetetrahydrofolate; Hydroxypyruvate; L-Threonine; 3-Phospho-D-glycerate; Sarcosine; D-Glycerate; L-Homoserine; Creatine; 5-Aminolevulinate; L-Aspartate 4-semialdehyde; Methylglyoxal; Betaine aldehyde; Guanidinoacetate; 2-Phospho-D-glycerate; Betaine; D-Serine; 1,3-Diaminopropane; O-Phospho-L-serine; N,N-Dimethylglycine; O-Phospho-L-homoserine; [Protein]-S8-aminomethyldihydrolipoyllysine; Aminoacetone; Lipoylprotein; L-Cystathionine; Phosphatidylserine; Dihydrolipoylprotein; 4-Phospho-L-aspartate; (R)-1-Aminopropan-2-ol; 3-Phosphonooxypyruvate; L-2,4-Diaminobutanoate; L-2-Amino-3-oxobutanoic acid; L-Allothreonine; Ectoine; N(gamma)-Acetyldiaminobutyrate; 5-Hydroxyectoine; N(alpha)-Acetyl-L-2,4-diaminobutyrate; (2S,3S)-2-Acetamido-3-hydroxy-4-aminobutyrate; 4-Amino-L-allothreonine

[Modules complete in this genome]
  Serine biosynthesis, glycerate-3P => serine (M00020)
  Threonine biosynthesis, aspartate => homoserine => threonine (M00018)
  Glycine cleavage system (M00621)

[Related pathways]
  Glycolysis / Gluconeogenesis; Citrate cycle (TCA cycle); Purine metabolism; Alanine, aspartate and glutamate metabolism; Cysteine and methionine metabolism; Valine, leucine and isoleucine biosynthesis; Lysine biosynthesis; Arginine and proline metabolism; Cyanoamino acid metabolism; D-Amino acid metabolism; Glycerophospholipid metabolism; Sphingolipid metabolism; Pyruvate metabolism; Glyoxylate and dicarboxylate metabolism; Propanoate metabolism; Methane metabolism; Porphyrin metabolism; Sulfur metabolism
